Organism: Saccharospirillum mangrovi HK-33, genome GCF_003367315.1 (Gammaproteobacteria); 11 of 11 orthologous groups of one pathway present.

- IlvA, Threonine deaminase (COG1171; EC 4.3.1.19): DW349_RS01610 (WP_108127419.1, 504 aa)
- IlvB, Acetolactate synthase large subunit (COG0028; EC 2.2.1.6): DW349_RS01145 (WP_108125846.1, 555 aa), DW349_RS13450 (WP_108126467.1, 582 aa)
- IlvH, Acetolactate synthase small subunit (COG0440; EC 2.2.1.6): DW349_RS13445 (WP_108126466.1, 163 aa)
- IlvC, Ketol-acid reductoisomerase (COG0059; EC 1.1.1.86): DW349_RS04190 (WP_108126281.1, 494 aa)
- IlvD, Dihydroxyacid dehydratase (COG0129; EC 4.2.1.9): DW349_RS12140 (WP_108125069.1, 608 aa), DW349_RS13295 (WP_108126437.1, 615 aa)
- LeuA, Isopropylmalate synthase (COG0119; EC 2.3.3.13): DW349_RS02980 (WP_108126710.1, 565 aa)
- LeuC, 3-isopropylmalate dehydratase large subunit (COG0065; EC 4.2.1.33): DW349_RS09720 (WP_108125436.1, 477 aa)
- LeuD, 3-isopropylmalate dehydratase small subunit (COG0066; EC 4.2.1.33): DW349_RS09715 (WP_108125435.1, 215 aa)
- IlvE, Branched-chain amino acid aminotransferase (COG0115; EC 2.6.1.42): DW349_RS04350 (WP_269801846.1, 336 aa), DW349_RS08710 (WP_108127171.1, 271 aa)
- AspB, Alanine aminotransferase (COG0436; EC 2.6.1.2): DW349_RS04025 (WP_108126250.1, 386 aa), DW349_RS05605 (WP_108126881.1, 393 aa), DW349_RS06350 (WP_108124771.1, 405 aa)
- TyrB, Aromatic amino acid transferase (COG1448; EC 2.6.1.57): DW349_RS06860 (WP_108124674.1, 394 aa), DW349_RS07400 (WP_108124571.1, 396 aa)

Pathway or system: Isoleucine, leucine, valine biosynthesis.
